# Carbohydrate metabolism > sucrose metabolism > degradation > sucrose synthase

Organism: Arabidopsis thaliana
Source: MapMan bin assignment (Mercator4 X4, Ensembl Plants 39)

Genes assigned to this bin (6):
SUS2, SUS5, SUS6, SUS4, SUS1, SUS3

Identifier: 3.1.4.2
Parent bin: Carbohydrate metabolism > sucrose metabolism > degradation
